# Fatty acid biosynthesis - Halopseudomonas maritima
KEGG pathway harr00061
Organism: Halopseudomonas maritima (Prokaryotes > Bacteria > other Gammaproteobacteria > Halopseudomonas)
The steps and any description are KEGG's general ones. This genome's genes are matched to them by orthology.
Class: Metabolism > Lipid metabolism

Fatty acid biosynthesis, elongation (module M00083, complete in this genome):
(1) Acetyl-[acyl-carrier protein] + Malonyl-[acyl-carrier protein] => Acetoacetyl-[acp]. Acetyl-[acyl-carrier protein] + Malonyl-[acyl-carrier protein] <=> Acetoacetyl-[acp] + CO2 + Acyl-carrier protein (R04355, EC 2.3.1.179, 2.3.1.41). Catalysed by 3-oxoacyl-[acyl-carrier-protein] synthase I: fabB (HV822_16535); 3-oxoacyl-[acyl-carrier-protein] synthase II: fabF (HV822_00075), fabF (HV822_16205).
(2) Acetoacetyl-[acp] <=> (3R)-3-Hydroxybutanoyl-[acyl-carrier protein]. (3R)-3-Hydroxybutanoyl-[acyl-carrier protein] + NADP+ <=> Acetoacetyl-[acp] + NADPH + H+ (R04533, EC 1.1.1.100). Catalysed by 3-oxoacyl-[acyl-carrier protein] reductase: HV822_04130, fabG (HV822_16195), HV822_16845, HV822_17105, HV822_17805, HV822_17680.
(3) (3R)-3-Hydroxybutanoyl-[acyl-carrier protein] <=> But-2-enoyl-[acyl-carrier protein]. (3R)-3-Hydroxybutanoyl-[acyl-carrier protein] <=> But-2-enoyl-[acyl-carrier protein] + H2O (R04428, EC 4.2.1.59). Catalysed by 3-hydroxyacyl-[acyl-carrier protein] dehydratase / trans-2-decenoyl-[acyl-carrier protein] isomerase: fabA (HV822_16540); 3-hydroxyacyl-[acyl-carrier-protein] dehydratase: fabZ (HV822_13565).
(4) But-2-enoyl-[acyl-carrier protein] <=> Butyryl-[acp]. Butyryl-[acp] + NAD+ <=> But-2-enoyl-[acyl-carrier protein] + NADH + H+ (R04429, EC 1.3.1.9). Catalysed by enoyl-[acyl-carrier protein] reductase I: HV822_15790. Alternatively: Butyryl-[acp] + NADP+ <=> But-2-enoyl-[acyl-carrier protein] + NADPH + H+ (R04430, EC 1.3.1.10). Catalysed by enoyl-[acyl-carrier protein] reductase I: HV822_15790.
(5) Butyryl-[acp] + Malonyl-[acyl-carrier protein] => 3-Oxohexanoyl-[acp]. Butyryl-[acp] + Malonyl-[acyl-carrier protein] <=> 3-Oxohexanoyl-[acp] + CO2 + Acyl-carrier protein (R04952, EC 2.3.1.179, 2.3.1.41). Catalysed by 3-oxoacyl-[acyl-carrier-protein] synthase I: fabB; 3-oxoacyl-[acyl-carrier-protein] synthase II: fabF.
(6) 3-Oxohexanoyl-[acp] <=> (3R)-3-Hydroxyhexanoyl-[acyl-carrier protein]. (3R)-3-Hydroxyhexanoyl-[acyl-carrier protein] + NADP+ <=> 3-Oxohexanoyl-[acp] + NADPH + H+ (R04953, EC 1.1.1.100). Catalysed by 3-oxoacyl-[acyl-carrier protein] reductase: HV822_04130, fabG, HV822_16845, HV822_17105, HV822_17805, HV822_17680.
(7) (3R)-3-Hydroxyhexanoyl-[acyl-carrier protein] <=> trans-Hex-2-enoyl-[acp]. (3R)-3-Hydroxyhexanoyl-[acyl-carrier protein] <=> trans-Hex-2-enoyl-[acp] + H2O (R04954, EC 4.2.1.59). Catalysed by 3-hydroxyacyl-[acyl-carrier protein] dehydratase / trans-2-decenoyl-[acyl-carrier protein] isomerase: fabA; 3-hydroxyacyl-[acyl-carrier-protein] dehydratase: fabZ.
(8) trans-Hex-2-enoyl-[acp] <=> Hexanoyl-[acp]. Hexanoyl-[acp] + NAD+ <=> trans-Hex-2-enoyl-[acp] + NADH + H+ (R04955, EC 1.3.1.9). Catalysed by enoyl-[acyl-carrier protein] reductase I: HV822_15790. Alternatively: Hexanoyl-[acp] + NADP+ <=> trans-Hex-2-enoyl-[acp] + NADPH + H+ (R04956, EC 1.3.1.10). Catalysed by enoyl-[acyl-carrier protein] reductase I: HV822_15790.
(9) Hexanoyl-[acp] + Malonyl-[acyl-carrier protein] => 3-Oxooctanoyl-[acp]. Hexanoyl-[acp] + Malonyl-[acyl-carrier protein] <=> 3-Oxooctanoyl-[acp] + CO2 + Acyl-carrier protein (R04957, EC 2.3.1.179, 2.3.1.41). Catalysed by 3-oxoacyl-[acyl-carrier-protein] synthase I: fabB; 3-oxoacyl-[acyl-carrier-protein] synthase II: fabF.
(10) 3-Oxooctanoyl-[acp] <=> (3R)-3-Hydroxyoctanoyl-[acyl-carrier protein]. (3R)-3-Hydroxyoctanoyl-[acyl-carrier protein] + NADP+ <=> 3-Oxooctanoyl-[acp] + NADPH + H+ (R04536, EC 1.1.1.100). Catalysed by 3-oxoacyl-[acyl-carrier protein] reductase: HV822_04130, fabG, HV822_16845, HV822_17105, HV822_17805, HV822_17680.
(11) (3R)-3-Hydroxyoctanoyl-[acyl-carrier protein] <=> trans-Oct-2-enoyl-[acp]. (3R)-3-Hydroxyoctanoyl-[acyl-carrier protein] <=> trans-Oct-2-enoyl-[acp] + H2O (R04537, EC 4.2.1.59). Catalysed by 3-hydroxyacyl-[acyl-carrier protein] dehydratase / trans-2-decenoyl-[acyl-carrier protein] isomerase: fabA; 3-hydroxyacyl-[acyl-carrier-protein] dehydratase: fabZ.
(12) trans-Oct-2-enoyl-[acp] <=> Octanoyl-[acp]. Octanoyl-[acp] + NAD+ <=> trans-Oct-2-enoyl-[acp] + NADH + H+ (R04958, EC 1.3.1.9). Catalysed by enoyl-[acyl-carrier protein] reductase I: HV822_15790. Alternatively: Octanoyl-[acp] + NADP+ <=> trans-Oct-2-enoyl-[acp] + NADPH + H+ (R04959, EC 1.3.1.10). Catalysed by enoyl-[acyl-carrier protein] reductase I: HV822_15790.
(13) Octanoyl-[acp] + Malonyl-[acyl-carrier protein] => 3-Oxodecanoyl-[acp]. Octanoyl-[acp] + Malonyl-[acyl-carrier protein] <=> 3-Oxodecanoyl-[acp] + CO2 + Acyl-carrier protein (R04960, EC 2.3.1.179, 2.3.1.41). Catalysed by 3-oxoacyl-[acyl-carrier-protein] synthase I: fabB; 3-oxoacyl-[acyl-carrier-protein] synthase II: fabF.
(14) 3-Oxodecanoyl-[acp] <=> (3R)-3-Hydroxydecanoyl-[acyl-carrier protein]. (3R)-3-Hydroxydecanoyl-[acyl-carrier protein] + NADP+ <=> 3-Oxodecanoyl-[acp] + NADPH (R04534, EC 1.1.1.100). Catalysed by 3-oxoacyl-[acyl-carrier protein] reductase: HV822_04130, fabG, HV822_16845, HV822_17105, HV822_17805, HV822_17680.
(15) (3R)-3-Hydroxydecanoyl-[acyl-carrier protein] <=> trans-Dec-2-enoyl-[acp]. (3R)-3-Hydroxydecanoyl-[acyl-carrier protein] <=> trans-Dec-2-enoyl-[acp] + H2O (R04535, EC 4.2.1.59). Catalysed by 3-hydroxyacyl-[acyl-carrier protein] dehydratase / trans-2-decenoyl-[acyl-carrier protein] isomerase: fabA; 3-hydroxyacyl-[acyl-carrier-protein] dehydratase: fabZ.
(16) trans-Dec-2-enoyl-[acp] <=> Decanoyl-[acp]. Decanoyl-[acp] + NAD+ <=> trans-Dec-2-enoyl-[acp] + NADH + H+ (R04961, EC 1.3.1.9). Catalysed by enoyl-[acyl-carrier protein] reductase I: HV822_15790. Alternatively: Decanoyl-[acp] + NADP+ <=> trans-Dec-2-enoyl-[acp] + NADPH + H+ (R04962, EC 1.3.1.10). Catalysed by enoyl-[acyl-carrier protein] reductase I: HV822_15790.
(17) Decanoyl-[acp] + Malonyl-[acyl-carrier protein] => 3-Oxododecanoyl-[acp]. Decanoyl-[acp] + Malonyl-[acyl-carrier protein] <=> 3-Oxododecanoyl-[acp] + CO2 + Acyl-carrier protein (R04963, EC 2.3.1.179, 2.3.1.41). Catalysed by 3-oxoacyl-[acyl-carrier-protein] synthase I: fabB; 3-oxoacyl-[acyl-carrier-protein] synthase II: fabF.
(18) 3-Oxododecanoyl-[acp] <=> (3R)-3-Hydroxydodecanoyl-[acyl-carrier protein]. (3R)-3-Hydroxydodecanoyl-[acyl-carrier protein] + NADP+ <=> 3-Oxododecanoyl-[acp] + NADPH + H+ (R04964, EC 1.1.1.100). Catalysed by 3-oxoacyl-[acyl-carrier protein] reductase: HV822_04130, fabG, HV822_16845, HV822_17105, HV822_17805, HV822_17680.
(19) (3R)-3-Hydroxydodecanoyl-[acyl-carrier protein] <=> trans-Dodec-2-enoyl-[acp]. (3R)-3-Hydroxydodecanoyl-[acyl-carrier protein] <=> trans-Dodec-2-enoyl-[acp] + H2O (R04965, EC 4.2.1.59). Catalysed by 3-hydroxyacyl-[acyl-carrier protein] dehydratase / trans-2-decenoyl-[acyl-carrier protein] isomerase: fabA; 3-hydroxyacyl-[acyl-carrier-protein] dehydratase: fabZ.
(20) trans-Dodec-2-enoyl-[acp] <=> Dodecanoyl-[acyl-carrier protein]. Dodecanoyl-[acyl-carrier protein] + NAD+ <=> trans-Dodec-2-enoyl-[acp] + NADH + H+ (R04724, EC 1.3.1.9). Catalysed by enoyl-[acyl-carrier protein] reductase I: HV822_15790. Alternatively: Dodecanoyl-[acyl-carrier protein] + NADP+ <=> trans-Dodec-2-enoyl-[acp] + NADPH + H+ (R04725, EC 1.3.1.10). Catalysed by enoyl-[acyl-carrier protein] reductase I: HV822_15790.
(21) Dodecanoyl-[acyl-carrier protein] + Malonyl-[acyl-carrier protein] => 3-Oxotetradecanoyl-[acp]. Dodecanoyl-[acyl-carrier protein] + Malonyl-[acyl-carrier protein] <=> 3-Oxotetradecanoyl-[acp] + CO2 + Acyl-carrier protein (R04726, EC 2.3.1.179, 2.3.1.41). Catalysed by 3-oxoacyl-[acyl-carrier-protein] synthase I: fabB; 3-oxoacyl-[acyl-carrier-protein] synthase II: fabF.
(22) 3-Oxotetradecanoyl-[acp] <=> (3R)-3-Hydroxytetradecanoyl-[acyl-carrier protein]. (3R)-3-Hydroxytetradecanoyl-[acyl-carrier protein] + NADP+ <=> 3-Oxotetradecanoyl-[acp] + NADPH + H+ (R04566, EC 1.1.1.100). Catalysed by 3-oxoacyl-[acyl-carrier protein] reductase: HV822_04130, fabG, HV822_16845, HV822_17105, HV822_17805, HV822_17680.
(23) (3R)-3-Hydroxytetradecanoyl-[acyl-carrier protein] <=> trans-Tetradec-2-enoyl-[acp]. (3R)-3-Hydroxytetradecanoyl-[acyl-carrier protein] <=> trans-Tetradec-2-enoyl-[acp] + H2O (R04568, EC 4.2.1.59). Catalysed by 3-hydroxyacyl-[acyl-carrier protein] dehydratase / trans-2-decenoyl-[acyl-carrier protein] isomerase: fabA; 3-hydroxyacyl-[acyl-carrier-protein] dehydratase: fabZ.
(24) trans-Tetradec-2-enoyl-[acp] <=> Tetradecanoyl-[acp]. Tetradecanoyl-[acp] + NAD+ <=> trans-Tetradec-2-enoyl-[acp] + NADH + H+ (R04966, EC 1.3.1.9). Catalysed by enoyl-[acyl-carrier protein] reductase I: HV822_15790. Alternatively: Tetradecanoyl-[acp] + NADP+ <=> trans-Tetradec-2-enoyl-[acp] + NADPH + H+ (R04967, EC 1.3.1.10). Catalysed by enoyl-[acyl-carrier protein] reductase I: HV822_15790.
(25) Tetradecanoyl-[acp] + Malonyl-[acyl-carrier protein] => 3-Oxohexadecanoyl-[acp]. Tetradecanoyl-[acp] + Malonyl-[acyl-carrier protein] <=> 3-Oxohexadecanoyl-[acp] + CO2 + Acyl-carrier protein (R04968, EC 2.3.1.179, 2.3.1.41). Catalysed by 3-oxoacyl-[acyl-carrier-protein] synthase I: fabB; 3-oxoacyl-[acyl-carrier-protein] synthase II: fabF.
(26) 3-Oxohexadecanoyl-[acp] <=> (3R)-3-Hydroxypalmitoyl-[acyl-carrier protein]. (3R)-3-Hydroxypalmitoyl-[acyl-carrier protein] + NADP+ <=> 3-Oxohexadecanoyl-[acp] + NADPH + H+ (R04543, EC 1.1.1.100). Catalysed by 3-oxoacyl-[acyl-carrier protein] reductase: HV822_04130, fabG, HV822_16845, HV822_17105, HV822_17805, HV822_17680.
(27) (3R)-3-Hydroxypalmitoyl-[acyl-carrier protein] <=> trans-Hexadec-2-enoyl-[acp]. (3R)-3-Hydroxypalmitoyl-[acyl-carrier protein] <=> trans-Hexadec-2-enoyl-[acp] + H2O (R04544, EC 4.2.1.59). Catalysed by 3-hydroxyacyl-[acyl-carrier protein] dehydratase / trans-2-decenoyl-[acyl-carrier protein] isomerase: fabA; 3-hydroxyacyl-[acyl-carrier-protein] dehydratase: fabZ.
(28) trans-Hexadec-2-enoyl-[acp] <=> Hexadecanoyl-[acp]. Hexadecanoyl-[acp] + NAD+ <=> trans-Hexadec-2-enoyl-[acp] + NADH + H+ (R04969, EC 1.3.1.9). Catalysed by enoyl-[acyl-carrier protein] reductase I: HV822_15790. Alternatively: Hexadecanoyl-[acp] + NADP+ <=> trans-Hexadec-2-enoyl-[acp] + NADPH + H+ (R04970, EC 1.3.1.10). Catalysed by enoyl-[acyl-carrier protein] reductase I: HV822_15790.

Fatty acid biosynthesis, initiation (module M00082, complete in this genome):
(1) Acetyl-CoA <=> Malonyl-CoA. ATP + Acetyl-CoA + HCO3- <=> ADP + Orthophosphate + Malonyl-CoA (R00742, EC 6.4.1.2). Catalysed by acetyl-CoA carboxylase, biotin carboxylase subunit: accC (HV822_14050); acetyl-CoA carboxylase carboxyl transferase subunit alpha: accA (HV822_13590); acetyl-CoA carboxylase carboxyl transferase subunit beta: accD (HV822_01735); acetyl-CoA carboxylase biotin carboxyl carrier protein: accB (HV822_14055).
(2) Malonyl-CoA => Malonyl-[acyl-carrier protein]. Malonyl-CoA + Acyl-carrier protein <=> CoA + Malonyl-[acyl-carrier protein] (R01626, EC 2.3.1.39). Catalysed by [acyl-carrier-protein] S-malonyltransferase: fabD (HV822_16190).
(3) From the substrate of step 1: Acetyl-CoA => Acetyl-[acyl-carrier protein]. Reaction R01624. No gene is listed for this step.
(4) Acetyl-[acyl-carrier protein] + Malonyl-[acyl-carrier protein] => Acetoacetyl-[acp]. Reaction R04355 (fabB, fabF), as in step 1 of module M00083.
Alternative to steps 3-4: Acetyl-CoA + Malonyl-[acyl-carrier protein] => Acetoacetyl-[acp]. Acetyl-CoA + Malonyl-[acyl-carrier protein] <=> Acetoacetyl-[acp] + CoA + CO2 (R10707, EC 2.3.1.180). Catalysed by acetoacetyl-[acyl-carrier protein] synthase: HV822_10135.

Further reactions:
Hexadecanoic acid => Palmitoyl-CoA. ATP + Hexadecanoic acid + CoA <=> AMP + Palmitoyl-CoA + Diphosphate (R01280, EC 6.2.1.3). Catalysed by long-chain-fatty-acid---CoA ligase: fadD1 (HV822_01560), HV822_01565, HV822_05975, HV822_06800, HV822_08000, HV822_09405, HV822_10250, HV822_10765, HV822_11010, HV822_16580.
Acyl-[acyl-carrier protein] + Malonyl-[acyl-carrier protein] => 3-Oxoacyl-[acyl-carrier protein]. Acyl-[acyl-carrier protein] + Malonyl-[acyl-carrier protein] <=> 3-Oxoacyl-[acyl-carrier protein] + CO2 + Acyl-carrier protein (R02768, EC 2.3.1.179, 2.3.1.41). Catalysed by 3-oxoacyl-[acyl-carrier-protein] synthase I: fabB; 3-oxoacyl-[acyl-carrier-protein] synthase II: fabF.
3-Oxoacyl-[acyl-carrier protein] <=> (3R)-3-Hydroxyacyl-[acyl-carrier protein]. (3R)-3-Hydroxyacyl-[acyl-carrier protein] + NADP+ <=> 3-Oxoacyl-[acyl-carrier protein] + NADPH + H+ (R02767, EC 1.1.1.100). Catalysed by 3-oxoacyl-[acyl-carrier protein] reductase: HV822_04130, fabG, HV822_16845, HV822_17105, HV822_17805, HV822_17680.
(3R)-3-Hydroxyacyl-[acyl-carrier protein] <=> trans-2,3-Dehydroacyl-[acyl-carrier protein]. (3R)-3-Hydroxyacyl-[acyl-carrier protein] <=> trans-2,3-Dehydroacyl-[acyl-carrier protein] + H2O (R10208, EC 4.2.1.59). Catalysed by 3-hydroxyacyl-[acyl-carrier protein] dehydratase / trans-2-decenoyl-[acyl-carrier protein] isomerase: fabA; 3-hydroxyacyl-[acyl-carrier-protein] dehydratase: fabZ.
trans-2,3-Dehydroacyl-[acyl-carrier protein] <=> Acyl-[acyl-carrier protein]. Acyl-[acyl-carrier protein] + NAD+ <=> trans-2,3-Dehydroacyl-[acyl-carrier protein] + NADH + H+ (R01403, EC 1.3.1.9). Catalysed by enoyl-[acyl-carrier protein] reductase I: HV822_15790.
trans-2,3-Dehydroacyl-[acyl-carrier protein] <=> Acyl-[acyl-carrier protein]. Acyl-[acyl-carrier protein] + NADP+ <=> trans-2,3-Dehydroacyl-[acyl-carrier protein] + NADPH + H+ (R01404, EC 1.3.1.10). Catalysed by enoyl-[acyl-carrier protein] reductase I: HV822_15790.
Hexadecanoyl-[acp] + Malonyl-[acyl-carrier protein] => 3-Oxostearoyl-[acp]. Hexadecanoyl-[acp] + Malonyl-[acyl-carrier protein] <=> 3-Oxostearoyl-[acp] + Acyl-carrier protein + CO2 (R07762, EC 2.3.1.179, 2.3.1.41). Catalysed by 3-oxoacyl-[acyl-carrier-protein] synthase I: fabB; 3-oxoacyl-[acyl-carrier-protein] synthase II: fabF.
3-Oxostearoyl-[acp] <=> (3R)-3-Hydroxyoctadecanoyl-[acyl-carrier protein]. 3-Oxostearoyl-[acp] + NADPH + H+ <=> (3R)-3-Hydroxyoctadecanoyl-[acyl-carrier protein] + NADP+ (R07763, EC 1.1.1.100). Catalysed by 3-oxoacyl-[acyl-carrier protein] reductase: HV822_04130, fabG, HV822_16845, HV822_17105, HV822_17805, HV822_17680.
(3R)-3-Hydroxyoctadecanoyl-[acyl-carrier protein] <=> (2E)-Octadecenoyl-[acp]. (3R)-3-Hydroxyoctadecanoyl-[acyl-carrier protein] <=> (2E)-Octadecenoyl-[acp] + H2O (R07764, EC 2.3.1.-, 4.2.1.-). Catalysed by 3-hydroxyacyl-[acyl-carrier-protein] dehydratase: fabZ.
(2E)-Octadecenoyl-[acp] <=> Octadecanoyl-[acyl-carrier protein]. (2E)-Octadecenoyl-[acp] + NADH + H+ <=> Octadecanoyl-[acyl-carrier protein] + NAD+ (R07765, EC 1.3.1.9). Catalysed by enoyl-[acyl-carrier protein] reductase I: HV822_15790.
trans-Dec-2-enoyl-[acp] <=> cis-Dec-3-enoyl-[acp] (R07639, EC 5.3.3.14). Catalysed by 3-hydroxyacyl-[acyl-carrier protein] dehydratase / trans-2-decenoyl-[acyl-carrier protein] isomerase: fabA.
Long-chain fatty acid => Long-chain acyl-CoA. ATP + Long-chain fatty acid + CoA <=> AMP + Diphosphate + Long-chain acyl-CoA (R00390, EC 6.2.1.3). Catalysed by long-chain-fatty-acid---CoA ligase: fadD1, HV822_01565, HV822_05975, HV822_06800, HV822_08000, HV822_09405, HV822_10250, HV822_10765, HV822_11010, HV822_16580.

Other genes on the map:
acpP (HV822_16200): acyl carrier protein [K02078]

Compounds on the reference map, across all species:
Acetyl-CoA; Malonyl-CoA; Palmitoyl-CoA; Acyl-[acyl-carrier protein]; Acyl-carrier protein; Hexadecanoic acid; Malonate; Long-chain fatty acid; 3-Oxoacyl-[acyl-carrier protein]; trans-2,3-Dehydroacyl-[acyl-carrier protein]; (9Z)-Octadecenoic acid; Oleoyl-[acyl-carrier protein]; Malonyl-[acyl-carrier protein]; (3R)-3-Hydroxyacyl-[acyl-carrier protein]; Octadecanoic acid; Decanoic acid; Dodecanoic acid; Long-chain acyl-CoA; Acetyl-[acyl-carrier protein]; Octadecanoyl-[acyl-carrier protein]; cis-Dec-3-enoyl-[acp]; But-2-enoyl-[acyl-carrier protein]; (3R)-3-Hydroxybutanoyl-[acyl-carrier protein]; (3R)-3-Hydroxydecanoyl-[acyl-carrier protein]; (3R)-3-Hydroxyoctanoyl-[acyl-carrier protein]; (3R)-3-Hydroxypalmitoyl-[acyl-carrier protein]; (3R)-3-Hydroxytetradecanoyl-[acyl-carrier protein]; Dodecanoyl-[acyl-carrier protein]; Acetoacetyl-[acp]; Butyryl-[acp]; 3-Oxohexanoyl-[acp]; (3R)-3-Hydroxyhexanoyl-[acyl-carrier protein]; trans-Hex-2-enoyl-[acp]; Hexanoyl-[acp]; 3-Oxooctanoyl-[acp]; trans-Oct-2-enoyl-[acp]; Octanoyl-[acp]; 3-Oxodecanoyl-[acp]; trans-Dec-2-enoyl-[acp]; Decanoyl-[acp]; 3-Oxododecanoyl-[acp]; (3R)-3-Hydroxydodecanoyl-[acyl-carrier protein]; trans-Dodec-2-enoyl-[acp]; 3-Oxotetradecanoyl-[acp]; trans-Tetradec-2-enoyl-[acp]; Tetradecanoyl-[acp]; 3-Oxohexadecanoyl-[acp]; trans-Hexadec-2-enoyl-[acp]; Hexadecanoyl-[acp]; Octanoic acid; Tetradecanoic acid; (9Z)-Hexadecenoic acid; 3-Oxostearoyl-[acp]; (3R)-3-Hydroxyoctadecanoyl-[acyl-carrier protein]; (2E)-Octadecenoyl-[acp]; Hexadecenoyl-[acyl-carrier protein]; Long-chain acyl-[acyl-carrier protein]; n-7 Unsaturated acyl-[acyl-carrier protein]

Modules complete in this genome:
beta-Oxidation, acyl-CoA synthesis (M00086)
Fatty acid biosynthesis, initiation (M00082)
Fatty acid biosynthesis, elongation (M00083)

Related pathways:
Citrate cycle (TCA cycle); Fatty acid degradation; beta-Alanine metabolism; Glycerolipid metabolism; Glycerophospholipid metabolism; Pyruvate metabolism; Lipoic acid metabolism
